EMBL GEMs Tenacibaculum mesophilum DSM 13764: Transport, Inner Membrane
Organism: Tenacibaculum mesophilum DSM 13764
99 reactions and 24 genes.
The model file names no subsystems; reactions are grouped by the subsystem or pathway that their identifiers have in BiGG, VMH, KEGG or MetaCyc, so a group may be only a fragment of its pathway.

- 1,2-Diacyl-sn-glycerol (didodecanoyl, n-C12:0) [periplasm] → 1,2-Diacyl-sn-glycerol (didodecanoyl, n-C12:0) [cytosol]. 1,2 diacylglycerol transport via flipping (periplasm to cytoplasm, n-C12:0), no gene assigned.
- 1,2-Diacyl-sn-glycerol (ditetradecanoyl, n-C14:0) [periplasm] → 1,2-Diacyl-sn-glycerol (ditetradecanoyl, n-C14:0) [cytosol]. 1,2 diacylglycerol transport via flipping (periplasm to cytoplasm, n-C14:0), no gene assigned.
- 1,2-Diacyl-sn-glycerol (ditetradec-7-enoyl, n-C14:1) [periplasm] → 1,2-Diacyl-sn-glycerol (ditetradec-7-enoyl, n-C14:1) [cytosol]. 1,2 diacylglycerol transport via flipping (periplasm to cytoplasm, n-C14:1), no gene assigned.
- 1,2-Diacyl-sn-glycerol (dihexadecanoyl, n-C16:0) [periplasm] → 1,2-Diacyl-sn-glycerol (dihexadecanoyl, n-C16:0) [cytosol]. 1,2 diacylglycerol transport via flipping (periplasm to cytoplasm, n-C16:0), no gene assigned.
- 1,2-Diacyl-sn-glycerol (dihexadec-9-enoyl, n-C16:1) [periplasm] → 1,2-Diacyl-sn-glycerol (dihexadec-9-enoyl, n-C16:1) [cytosol]. 1,2 diacylglycerol transport via flipping (periplasm to cytoplasm, n-C16:1), no gene assigned.
- 1,2-Diacyl-sn-glycerol (dioctadecanoyl, n-C18:0) [periplasm] → 1,2-Diacyl-sn-glycerol (dioctadecanoyl, n-C18:0) [cytosol]. 1,2 diacylglycerol transport via flipping (periplasm to cytoplasm, n-C18:0), no gene assigned.
- 1,2-Diacyl-sn-glycerol (dioctadec-11-enoyl, n-C18:1) [periplasm] → 1,2-Diacyl-sn-glycerol (dioctadec-11-enoyl, n-C18:1) [cytosol]. 1,2 diacylglycerol transport via flipping (periplasm to cytoplasm, n-C18:1), no gene assigned.
- 2-Acyl-sn-glycero-3-phosphoethanolamine (n-C14:1) [periplasm] → 2-Acyl-sn-glycero-3-phosphoethanolamine (n-C14:1) [cytosol]. 2-Acyl-sn-glycero-3-phosphoethanolamine (n-C14:1) transporter via facilitated diffusion (periplasm), no gene assigned.
- 2-Acyl-sn-glycero-3-phosphoethanolamine (n-C16:0) [periplasm] → 2-Acyl-sn-glycero-3-phosphoethanolamine (n-C16:0) [cytosol]. 2-Acyl-sn-glycero-3-phosphoethanolamine (n-C16:0) transporter via facilitated diffusion (periplasm), no gene assigned.
- 2-Acyl-sn-glycero-3-phosphoethanolamine (n-C18:0) [periplasm] → 2-Acyl-sn-glycero-3-phosphoethanolamine (n-C18:0) [cytosol]. 2-Acyl-sn-glycero-3-phosphoethanolamine (n-C18:0) transporter via facilitated diffusion (periplasm), no gene assigned.
- 2-Acyl-sn-glycero-3-phosphoglycerol (n-C14:1) [periplasm] → 2-Acyl-sn-glycero-3-phosphoglycerol (n-C14:1) [cytosol]. 2-Acyl-sn-glycero-3-phosphoglycerol (n-C14:1) transporter via facilitated diffusion (periplasm), no gene assigned.
- 2-Acyl-sn-glycero-3-phosphoglycerol (n-C18:0) [periplasm] → 2-Acyl-sn-glycero-3-phosphoglycerol (n-C18:0) [cytosol]. 2-Acyl-sn-glycero-3-phosphoglycerol (n-C18:0) transporter via facilitated diffusion (periplasm), no gene assigned.
- 2-Acyl-sn-glycero-3-phosphoglycerol (n-C18:1) [periplasm] → 2-Acyl-sn-glycero-3-phosphoglycerol (n-C18:1) [cytosol]. 2-Acyl-sn-glycero-3-phosphoglycerol (n-C18:1) transporter via facilitated diffusion (periplasm), no gene assigned.
- H+ [periplasm] + 3-Oxoadipate [periplasm] ⇌ H+ [cytosol] + 3-Oxoadipate [cytosol]. 3OXOADPt LPAREN pp RPAREN, no gene assigned.
- H+ [periplasm] + 4-Hydroxybenzaldehyde [periplasm] → H+ [cytosol] + 4-Hydroxybenzaldehyde [cytosol]. 4-hydroxybenzoaldehyde transport in via proton symport  (periplasm), no gene assigned.
- Acetoacetate [periplasm] + H+ [periplasm] ⇌ Acetoacetate [cytosol] + H+ [cytosol]. Acetoacetate transport via proton symport  (periplasm), encoded by F9Y86_RS11040.
- Arsenite [cytosol] + Sodium [periplasm] → Sodium [cytosol] + Arsenite [periplasm]. Arsenite transporter via sodium antiport (periplasm), encoded by arsB.
- L-Aspartate [periplasm] + H+ [periplasm] → L-Aspartate [cytosol] + H+ [cytosol]. L-aspartate transport in via proton symport (periplasm), encoded by F9Y86_RS14050.
- Butyrate (n-C4:0) [periplasm] + H+ [periplasm] ⇌ Butyrate (n-C4:0) [cytosol] + H+ [cytosol]. Butyrate transport via proton symport, reversible (periplasm), encoded by F9Y86_RS11040.
- Cadmium [cytosol] + H+ [periplasm] + Potassium [periplasm] → H+ [cytosol] + Potassium [cytosol] + Cadmium [periplasm]. Cadmium (Cd+2) transport out via proton antiport (periplasm), encoded by F9Y86_RS06680 and F9Y86_RS01795 and F9Y86_RS03345 and F9Y86_RS03340.
- Choline [periplasm] + H+ [periplasm] → Choline [cytosol] + H+ [cytosol]. Choline transport via proton symport (periplasm), encoded by F9Y86_RS09425.
- CO2 [periplasm] ⇌ CO2 [cytosol]. CO2 transporter via diffusion (periplasm), spontaneous (no gene).
- Co2+ [cytosol] + H+ [periplasm] + Potassium [periplasm] → H+ [cytosol] + Potassium [cytosol] + Co2+ [periplasm]. Cobalt transport out via proton antiporter (periplasm), encoded by F9Y86_RS06680 and F9Y86_RS01795 and F9Y86_RS03345 and F9Y86_RS03340.
- Ethanol [periplasm] ⇌ Ethanol [cytosol]. Ethanol reversible transport via diffusion (periplasm), spontaneous (no gene).
- ATP [cytosol] + CoA [cytosol] + H+ [periplasm] + Isobutyrate [periplasm] → AMP [cytosol] + H+ [cytosol] + Diphosphate [cytosol] + Isobutyryl-CoA [cytosol]. Fatty-acid--CoA ligase (isobutanoate transport via vectoral Co-A coupling), no gene assigned.
- Formaldehyde [periplasm] ⇌ Formaldehyde [cytosol]. Formaldehyde transport via diffusion (periplasm), spontaneous (no gene).
- GTP [cytosol] + H2O [cytosol] + Fe3+ [periplasm] → Fe3+ [cytosol] + GDP [cytosol] + H+ [cytosol] + Phosphate [cytosol]. Iron (III) transport via ABC system (GTP) (periplasm), encoded by era.
- Enterochelin [cytosol] + H+ [periplasm] → H+ [cytosol] + Enterochelin [periplasm]. Enterochelin transport (secretion), encoded by F9Y86_RS07610.
- ATP [cytosol] + H2O [cytosol] + Sn-Glycero-3-phosphocholine [periplasm] → ADP [cytosol] + Sn-Glycero-3-phosphocholine [cytosol] + H+ [cytosol] + Phosphate [cytosol]. Sn-glycerol-3-phosphocholine transport via ABC system (periplasm), no gene assigned.
- ATP [cytosol] + H2O [cytosol] + Glycerophosphoserine [periplasm] → ADP [cytosol] + Glycerophosphoserine [cytosol] + H+ [cytosol] + Phosphate [cytosol]. Sn-glycerol-3-phosphoserine transport via ABC system (periplasm), no gene assigned.
- D-Glucuronate [periplasm] + H+ [periplasm] ⇌ D-Glucuronate [cytosol] + H+ [cytosol]. D-glucuronate transport via proton symport, reversible (periplasm), no gene assigned.
- L-Glutamate [periplasm] + H+ [periplasm] ⇌ L-Glutamate [cytosol] + H+ [cytosol]. L-glutamate transport via proton symport, reversible (periplasm), encoded by F9Y86_RS14050.
- Phosphate [cytosol] + Glycerol 3-phosphate [periplasm] → Glycerol 3-phosphate [cytosol] + Phosphate [periplasm]. Glycerol-3-phosphate : phosphate antiporter (periplasm), no gene assigned.
- Glycerol [cytosol] ⇌ Glycerol [periplasm]. Glycerol transport via channel (periplasm), spontaneous (no gene).
- H2O [periplasm] ⇌ H2O [cytosol]. H2O transport via diffusion (periplasm), spontaneous (no gene).
- Hydrogen sulfide [cytosol] → Hydrogen sulfide [periplasm]. H2s transport (periplasm), spontaneous (no gene).
- H2 [periplasm] ⇌ H2 [cytosol]. Hydrogen transport diffusion (periplasm), spontaneous (no gene).
- H+ [periplasm] + Hexanoate (n-C6:0) [periplasm] ⇌ H+ [cytosol] + Hexanoate (n-C6:0) [cytosol]. Hexanoate transport via proton symport, reversible (periplasm), encoded by F9Y86_RS11040.
- ATP [cytosol] + H2O [cytosol] + KDO(2)-lipid IV(A) [cytosol] → ADP [cytosol] + H+ [cytosol] + Phosphate [cytosol] + KDO(2)-lipid IV(A) [periplasm]. KDO(2)-lipid IV A transport via ABC system (periplasm), encoded by F9Y86_RS15125 or F9Y86_RS04485.
- L-alanine-L-glutamate [periplasm] + H+ [periplasm] → L-alanine-L-glutamate [cytosol] + H+ [cytosol]. L-alanyl-L-glutamate transport in via proton symport (periplasm), encoded by WP_047789329.1.
- L-Lysine [cytosol] + H+ [periplasm] → H+ [cytosol] + L-Lysine [periplasm]. L-lysine transport out via proton antiport (cytoplasm to periplasm), encoded by F9Y86_RS04095.
- Methanol [periplasm] ⇌ Methanol [cytosol]. Methanol reversible transport via diffusion (periplasm), spontaneous (no gene).
- Nickel [cytosol] + H+ [periplasm] + Potassium [periplasm] → H+ [cytosol] + Potassium [cytosol] + Nickel [periplasm]. Nickel transport out via antiport (periplasm), encoded by F9Y86_RS06680 and F9Y86_RS01795 and F9Y86_RS03345 and F9Y86_RS03340.
- NMN [periplasm] → NMN [cytosol]. NMN permease (periplasm), encoded by pnuC.
- H+ [periplasm] + Nitrate [periplasm] → H+ [cytosol] + Nitrate [cytosol]. Nitrate transport in via proton symport (periplasm), no gene assigned.
- Formate [cytosol] + Oxalate [periplasm] ⇌ Oxalate [cytosol] + Formate [periplasm]. Oxalate:Formate antiporter (periplasm), no gene assigned.
- ATP [cytosol] + H2O [cytosol] + 1,2-didodecanoyl-sn-glycerol 3-phosphate [cytosol] → ADP [cytosol] + H+ [cytosol] + Phosphate [cytosol] + 1,2-didodecanoyl-sn-glycerol 3-phosphate [periplasm]. Phosphatidate transport via ABC system (n-C12:0, periplasm), encoded by F9Y86_RS15125 or F9Y86_RS04485.
- ATP [cytosol] + H2O [cytosol] + 1,2-ditetradecanoyl-sn-glycerol 3-phosphate [cytosol] → ADP [cytosol] + H+ [cytosol] + Phosphate [cytosol] + 1,2-ditetradecanoyl-sn-glycerol 3-phosphate [periplasm]. Phosphatidate transport via ABC system (n-C14:0, periplasm), encoded by F9Y86_RS15125 or F9Y86_RS04485.
- ATP [cytosol] + H2O [cytosol] + 1,2-ditetradec-7-enoyl-sn-glycerol 3-phosphate [cytosol] → ADP [cytosol] + H+ [cytosol] + Phosphate [cytosol] + 1,2-ditetradec-7-enoyl-sn-glycerol 3-phosphate [periplasm]. Phosphatidate transport via ABC system (n-C14:1, periplasm), encoded by F9Y86_RS15125 or F9Y86_RS04485.
- ATP [cytosol] + H2O [cytosol] + 1,2-dihexadecanoyl-sn-glycerol 3-phosphate [cytosol] → ADP [cytosol] + H+ [cytosol] + Phosphate [cytosol] + 1,2-dihexadecanoyl-sn-glycerol 3-phosphate [periplasm]. Phosphatidate transport via ABC system (n-C16:0, periplasm), encoded by F9Y86_RS15125 or F9Y86_RS04485.
- ATP [cytosol] + H2O [cytosol] + 1,2-dihexadec-9-enoyl-sn-glycerol 3-phosphate [cytosol] → ADP [cytosol] + H+ [cytosol] + Phosphate [cytosol] + 1,2-dihexadec-9-enoyl-sn-glycerol 3-phosphate [periplasm]. Phosphatidate transport via ABC system (n-C16:1, periplasm), encoded by F9Y86_RS15125 or F9Y86_RS04485.
- ATP [cytosol] + H2O [cytosol] + 1,2-dioctadecanoyl-sn-glycerol 3-phosphate [cytosol] → ADP [cytosol] + H+ [cytosol] + Phosphate [cytosol] + 1,2-dioctadecanoyl-sn-glycerol 3-phosphate [periplasm]. Phosphatidate transport via ABC system (n-C18:0, periplasm), encoded by F9Y86_RS15125 or F9Y86_RS04485.
- ATP [cytosol] + H2O [cytosol] + 1,2-dioctadec-11-enoyl-sn-glycerol 3-phosphate [cytosol] → ADP [cytosol] + H+ [cytosol] + Phosphate [cytosol] + 1,2-dioctadec-11-enoyl-sn-glycerol 3-phosphate [periplasm]. Phosphatidate transport via ABC system (n-C18:1, periplasm), encoded by F9Y86_RS15125 or F9Y86_RS04485.
- ATP [cytosol] + H2O [cytosol] + Phosphatidylethanolamine (didodecanoyl, n-C12:0) [cytosol] → ADP [cytosol] + H+ [cytosol] + Phosphate [cytosol] + Phosphatidylethanolamine (didodecanoyl, n-C12:0) [periplasm]. Phosphatidylethanolamine transport via ABC system (n-C12:0, periplasm), encoded by F9Y86_RS15125 or F9Y86_RS12945 or F9Y86_RS04485.
- ATP [cytosol] + H2O [cytosol] + Phosphatidylethanolamine (ditetradecanoyl, n-C14:0) [cytosol] → ADP [cytosol] + H+ [cytosol] + Phosphate [cytosol] + Phosphatidylethanolamine (ditetradecanoyl, n-C14:0) [periplasm]. Phosphatidylethanolamine transport via ABC system (n-C14:0, periplasm), encoded by F9Y86_RS15125 or F9Y86_RS04485.
- ATP [cytosol] + H2O [cytosol] + Phosphatidylethanolamine (ditetradec-7-enoyl, n-C14:1) [cytosol] → ADP [cytosol] + H+ [cytosol] + Phosphate [cytosol] + Phosphatidylethanolamine (ditetradec-7-enoyl, n-C14:1) [periplasm]. Phosphatidylethanolamine transport via ABC system (n-C14:1, periplasm), encoded by F9Y86_RS15125 or F9Y86_RS04485.
- ATP [cytosol] + H2O [cytosol] + Phosphatidylethanolamine (dihexadecanoyl, n-C16:0) [cytosol] → ADP [cytosol] + H+ [cytosol] + Phosphate [cytosol] + Phosphatidylethanolamine (dihexadecanoyl, n-C16:0) [periplasm]. Phosphatidylethanolamine transport via ABC system (n-C16:0, periplasm), encoded by F9Y86_RS15125 or F9Y86_RS12945 or F9Y86_RS04485.
- ATP [cytosol] + H2O [cytosol] + Phosphatidylethanolamine (dihexadec-9enoyl, n-C16:1) [cytosol] → ADP [cytosol] + H+ [cytosol] + Phosphate [cytosol] + Phosphatidylethanolamine (dihexadec-9enoyl, n-C16:1) [periplasm]. Phosphatidylethanolamine transport via ABC system (n-C16:1, periplasm), encoded by F9Y86_RS15125 or F9Y86_RS12945 or F9Y86_RS04485.
- ATP [cytosol] + H2O [cytosol] + Phosphatidylethanolamine (dioctadecanoyl, n-C18:0) [cytosol] → ADP [cytosol] + H+ [cytosol] + Phosphate [cytosol] + Phosphatidylethanolamine (dioctadecanoyl, n-C18:0) [periplasm]. Phosphatidylethanolamine transport via ABC system (n-C18:0, periplasm), encoded by F9Y86_RS15125 or F9Y86_RS12945 or F9Y86_RS04485.
- ATP [cytosol] + H2O [cytosol] + Phosphatidylethanolamine (dioctadec-11-enoyl, n-C18:1) [cytosol] → ADP [cytosol] + H+ [cytosol] + Phosphate [cytosol] + Phosphatidylethanolamine (dioctadec-11-enoyl, n-C18:1) [periplasm]. Phosphatidylethanolamine transport via ABC system (n-C18:1, periplasm), encoded by F9Y86_RS15125 or F9Y86_RS12945 or F9Y86_RS04485.
- ATP [cytosol] + H2O [cytosol] + Phosphatidylglycerol (didodecanoyl, n-C12:0) [cytosol] → ADP [cytosol] + H+ [cytosol] + Phosphate [cytosol] + Phosphatidylglycerol (didodecanoyl, n-C12:0) [periplasm]. Phosphatidylglycerol transport via ABC system (n-C12:0, periplasm), encoded by F9Y86_RS15125 or F9Y86_RS04485.
- ATP [cytosol] + H2O [cytosol] + Phosphatidylglycerol (ditetradecanoyl, n-C14:0) [cytosol] → ADP [cytosol] + H+ [cytosol] + Phosphate [cytosol] + Phosphatidylglycerol (ditetradecanoyl, n-C14:0) [periplasm]. Phosphatidylglycerol transport via ABC system (n-C14:0, periplasm), encoded by F9Y86_RS15125 or F9Y86_RS04485.
- ATP [cytosol] + H2O [cytosol] + Phosphatidylglycerol (ditetradec-7-enoyl, n-C14:1) [cytosol] → ADP [cytosol] + H+ [cytosol] + Phosphate [cytosol] + Phosphatidylglycerol (ditetradec-7-enoyl, n-C14:1) [periplasm]. Phosphatidylglycerol transport via ABC system (n-C14:1, periplasm), encoded by F9Y86_RS15125 or F9Y86_RS04485.
- ATP [cytosol] + H2O [cytosol] + Phosphatidylglycerol (dihexadecanoyl, n-C16:0) [cytosol] → ADP [cytosol] + H+ [cytosol] + Phosphate [cytosol] + Phosphatidylglycerol (dihexadecanoyl, n-C16:0) [periplasm]. Phosphatidylglycerol transport via ABC system (n-C16:0, periplasm), encoded by F9Y86_RS15125 or F9Y86_RS04485.
- ATP [cytosol] + H2O [cytosol] + Phosphatidylglycerol (dihexadec-9-enoyl, n-C16:1) [cytosol] → ADP [cytosol] + H+ [cytosol] + Phosphate [cytosol] + Phosphatidylglycerol (dihexadec-9-enoyl, n-C16:1) [periplasm]. Phosphatidylglycerol transport via ABC system (n-C16:1, periplasm), encoded by F9Y86_RS15125 or F9Y86_RS04485.
- ATP [cytosol] + H2O [cytosol] + Phosphatidylglycerol (dioctadecanoyl, n-C18:0) [cytosol] → ADP [cytosol] + H+ [cytosol] + Phosphate [cytosol] + Phosphatidylglycerol (dioctadecanoyl, n-C18:0) [periplasm]. Phosphatidylglycerol transport via ABC system (n-C18:0, periplasm), encoded by F9Y86_RS15125 or F9Y86_RS04485.
- ATP [cytosol] + H2O [cytosol] + Phosphatidylglycerol (dioctadec-11-enoyl, n-C18:1) [cytosol] → ADP [cytosol] + H+ [cytosol] + Phosphate [cytosol] + Phosphatidylglycerol (dioctadec-11-enoyl, n-C18:1) [periplasm]. Phosphatidylglycerol transport via ABC system (n-C18:1, periplasm), encoded by F9Y86_RS15125 or F9Y86_RS04485.
- ATP [cytosol] + H2O [cytosol] + Phosphatidylglycerophosphate (didodecanoyl, n-C12:0) [cytosol] → ADP [cytosol] + H+ [cytosol] + Phosphate [cytosol] + Phosphatidylglycerophosphate (didodecanoyl, n-C12:0) [periplasm]. Phosphatidylglycerophosphate transport via ABC system (n-C12:0, periplasm), encoded by F9Y86_RS15125 or F9Y86_RS12945 or F9Y86_RS04485.
- ATP [cytosol] + H2O [cytosol] + Phosphatidylglycerophosphate (ditetradecanoyl, n-C14:0) [cytosol] → ADP [cytosol] + H+ [cytosol] + Phosphate [cytosol] + Phosphatidylglycerophosphate (ditetradecanoyl, n-C14:0) [periplasm]. Phosphatidylglycerophosphate transport via ABC system (n-C14:0, periplasm), encoded by F9Y86_RS15125 or F9Y86_RS04485.
- ATP [cytosol] + H2O [cytosol] + Phosphatidylglycerophosphate (ditetradec-7-enoyl, n-C14:1) [cytosol] → ADP [cytosol] + H+ [cytosol] + Phosphate [cytosol] + Phosphatidylglycerophosphate (ditetradec-7-enoyl, n-C14:1) [periplasm]. Phosphatidylglycerophosphate transport via ABC system (n-C14:1, periplasm), encoded by F9Y86_RS15125 or F9Y86_RS04485.
- ATP [cytosol] + H2O [cytosol] + Phosphatidylglycerophosphate (dihexadecanoyl, n-C16:0) [cytosol] → ADP [cytosol] + H+ [cytosol] + Phosphate [cytosol] + Phosphatidylglycerophosphate (dihexadecanoyl, n-C16:0) [periplasm]. Phosphatidylglycerophosphate transport via ABC system (n-C16:0, periplasm), encoded by F9Y86_RS15125 or F9Y86_RS12945 or F9Y86_RS04485.
- ATP [cytosol] + H2O [cytosol] + Phosphatidylglycerophosphate (dihexadec-9-enoyl, n-C16:1) [cytosol] → ADP [cytosol] + H+ [cytosol] + Phosphate [cytosol] + Phosphatidylglycerophosphate (dihexadec-9-enoyl, n-C16:1) [periplasm]. Phosphatidylglycerophosphate transport via ABC system (n-C16:1, periplasm), encoded by F9Y86_RS15125 or F9Y86_RS12945 or F9Y86_RS04485.
- ATP [cytosol] + H2O [cytosol] + Phosphatidylglycerophosphate (dioctadecanoyl, n-C18:0) [cytosol] → ADP [cytosol] + H+ [cytosol] + Phosphate [cytosol] + Phosphatidylglycerophosphate (dioctadecanoyl, n-C18:0) [periplasm]. Phosphatidylglycerophosphate transport via ABC system (n-C18:0, periplasm), encoded by F9Y86_RS15125 or F9Y86_RS12945 or F9Y86_RS04485.
- ATP [cytosol] + H2O [cytosol] + Phosphatidylglycerophosphate (dioctadec-11-enoyl, n-C18:1) [cytosol] → ADP [cytosol] + H+ [cytosol] + Phosphate [cytosol] + Phosphatidylglycerophosphate (dioctadec-11-enoyl, n-C18:1) [periplasm]. Phosphatidylglycerophosphate transport via ABC system (n-C18:1, periplasm), encoded by F9Y86_RS15125 or F9Y86_RS12945 or F9Y86_RS04485.
- H2O [cytosol] + Diphosphate [cytosol] → 2 Phosphate [cytosol] + H+ [periplasm]. Inorganic diphosphatase (one proton translocation) (periplasm) (EC 3.6.1.1), encoded by F9Y86_RS06025.
- Sodium [periplasm] + Propionate (n-C3:0) [periplasm] → Sodium [cytosol] + Propionate (n-C3:0) [cytosol]. Na+/Propionate symporter (periplasm), encoded by F9Y86_RS10240.
- ATP [cytosol] + H2O [cytosol] + L-Prolinylglycine [periplasm] → ADP [cytosol] + H+ [cytosol] + Phosphate [cytosol] + L-Prolinylglycine [cytosol]. L-Prolinylglycine (Pro-Gly) transport via ABC system (periplasm), no gene assigned.
- H+ [periplasm] + L-Proline [periplasm] ⇌ H+ [cytosol] + L-Proline [cytosol]. L-proline reversible transport via proton symport (periplasm), no gene assigned.
- Sodium [periplasm] + L-Proline [periplasm] → Sodium [cytosol] + L-Proline [cytosol]. Na+/Proline-L symporter (periplasm), encoded by F9Y86_RS10240.
- ATP [cytosol] + H2O [cytosol] + Salmochelin-S4 [cytosol] → ADP [cytosol] + H+ [cytosol] + Phosphate [cytosol] + Salmochelin-S4 [periplasm]. Salmochelin S4 transport via ABC system periplasm, encoded by F9Y86_RS12545.
- Salmochelin-SX [periplasm] ⇌ Salmochelin-SX [cytosol]. Salmochelin SX facilitated transport periplasm, no gene assigned.
- ATP [cytosol] + H2O [cytosol] + Taurine [periplasm] → ADP [cytosol] + H+ [cytosol] + Phosphate [cytosol] + Taurine [cytosol]. Taurine transport via ABC system (periplasm) (EC 3.6.3.36), no gene assigned.
- H+ [periplasm] + 4-Hydroxybenzoate [periplasm] ⇌ 4-Hydroxybenzoate [cytosol] + H+ [cytosol]. UHBZ1t LPAREN pp RPAREN, no gene assigned.
- H+ [periplasm] + Vanillin [periplasm] ⇌ H+ [cytosol] + Vanillin [cytosol]. Vanillinproton symport transport, no gene assigned.
- Zinc [cytosol] + H+ [periplasm] + Potassium [periplasm] → H+ [cytosol] + Potassium [cytosol] + Zinc [periplasm]. Zinc transport out via antiport (periplasm), encoded by F9Y86_RS06680 and F9Y86_RS01795 and F9Y86_RS03345 and F9Y86_RS03340.
- L-Arabinose [periplasm] + H+ [periplasm] ⇌ L-Arabinose [cytosol] + H+ [cytosol]. L-arabinose transport via proton symport (periplasm), no gene assigned.
- L-Arabinose [cytosol] + H+ [periplasm] → H+ [cytosol] + L-Arabinose [periplasm]. L-arabinose transport via proton antiport (periplasm), encoded by F9Y86_RS12755.
- H+ [periplasm] + Arsenate [periplasm] ⇌ Arsenate [cytosol] + H+ [cytosol]. Arsenate reversible transport via symport (periplasm), no gene assigned.
- Arsenate [cytosol] + Sodium [periplasm] → Sodium [cytosol] + Arsenate [periplasm]. Arsenate transporter via sodium antiport (periplasm), encoded by arsB.
- H+ [periplasm] + D Arabinose [periplasm] → H+ [cytosol] + D Arabinose [cytosol]. D-arabinose transport via proton symport (periplasm), no gene assigned.
- H+ [periplasm] + D Arabinose [cytosol] → H+ [cytosol] + D Arabinose [periplasm]. D-arabinose transport via proton antiport (periplasm), encoded by F9Y86_RS12755.
- GTP [cytosol] + H2O [cytosol] + Fe2+ [periplasm] → Fe2+ [cytosol] + GDP [cytosol] + H+ [cytosol] + Phosphate [cytosol]. Iron (II) transport via ABC system (GTP) (periplasm), encoded by era.
- Fe2+ [cytosol] + H+ [periplasm] + Potassium [periplasm] → H+ [cytosol] + Potassium [cytosol] + Fe2+ [periplasm]. Iron(II) transport out via antiport (periplasm), encoded by F9Y86_RS06680 and F9Y86_RS01795 and F9Y86_RS03345 and F9Y86_RS03340.
- H+ [cytosol] + Indole [cytosol] → H+ [periplasm] + Indole [periplasm]. Indole transport via proton symport, irreversible (periplasm), encoded by F9Y86_RS05685 or F9Y86_RS11605 or (F9Y86_RS05685 and F9Y86_RS11610) or (F9Y86_RS11610 and F9Y86_RS01810).
- H+ [periplasm] + Indole [periplasm] ⇌ H+ [cytosol] + Indole [cytosol]. Indole transport via proton symport, reversible (periplasm), no gene assigned.
- Lactose [cytosol] + H+ [periplasm] → H+ [cytosol] + Lactose [periplasm]. Lactose transport via proton aniport (periplasm), encoded by F9Y86_RS12755.
- H+ [periplasm] + Lactose [periplasm] ⇌ H+ [cytosol] + Lactose [cytosol]. Lactose transport via proton symport (periplasm), no gene assigned.
- H+ [periplasm] + Melibiose [periplasm] → H+ [cytosol] + Melibiose [cytosol]. Melibiose transport in via symport (periplasm), no gene assigned.
- Melibiose [cytosol] + H+ [periplasm] → H+ [cytosol] + Melibiose [periplasm]. Melibiose transport in via antiport (periplasm), encoded by F9Y86_RS12755.

Genes: F9Y86_RS11040, F9Y86_RS12755, arsB, F9Y86_RS14050, F9Y86_RS06680, F9Y86_RS01795, F9Y86_RS03345, F9Y86_RS03340, F9Y86_RS09425, era, F9Y86_RS07610, F9Y86_RS05685, F9Y86_RS11605, F9Y86_RS11610, F9Y86_RS01810, F9Y86_RS15125, F9Y86_RS04485, WP_047789329.1, F9Y86_RS04095, pnuC, F9Y86_RS12945, F9Y86_RS06025, F9Y86_RS10240, F9Y86_RS12545